Glycolysis in Colletotrichum graminicola M1.001

Class: Carbohydrate degradation. Proteins placed by automatic annotation (unreviewed entries).

Sub-pathway: D-glyceraldehyde 3-phosphate and glycerone phosphate from D-glucose
Step 1 of 4: hexokinase (EC 2.7.1.1). Genes: GLRG_01411 (E3Q619)
  a D-hexose + ATP = a D-hexose 6-phosphate + ADP + H(+) [RHEA:22740]
  D-fructose + ATP = D-fructose 6-phosphate + ADP + H(+) [RHEA:16125]
Step 2 of 4: glucose-6-phosphate isomerase (EC 5.3.1.9). Genes: pgi (GLRG_09917, E3QV83)
  alpha-D-glucose 6-phosphate = beta-D-fructose 6-phosphate [RHEA:11816]
Step 3 of 4: 6-phosphofructokinase (EC 2.7.1.11). Genes: GLRG_02587 (E3Q7C9)
  beta-D-fructose 6-phosphate + ATP = beta-D-fructose 1,6-bisphosphate + ADP + H(+) [RHEA:16109]
Step 4 of 4: fructose-bisphosphate aldolase (EC 4.1.2.13). Genes: GLRG_06013 (E3QJ31), GLRG_10577 (E3QX45)
  beta-D-fructose 1,6-bisphosphate = D-glyceraldehyde 3-phosphate + dihydroxyacetone phosphate [RHEA:14729]

Sub-pathway: D-glyceraldehyde 3-phosphate from glycerone phosphate
Step 1 of 1: triose-phosphate isomerase (EC 5.3.1.1). Genes: GLRG_00063 (E3Q2U0), GLRG_09333 (E3QTK1)
  D-glyceraldehyde 3-phosphate = dihydroxyacetone phosphate [RHEA:18585]

Sub-pathway: pyruvate from D-glyceraldehyde 3-phosphate
Step 1 of 5: glyceraldehyde-3-phosphate dehydrogenase (phosphorylating) (EC 1.2.1.12); glyceraldehyde-3-phosphate dehydrogenase (NAD(P)(+)) (phosphorylating) (EC 1.2.1.59). Genes: GLRG_05186 (E3QGQ4)
  D-glyceraldehyde 3-phosphate + phosphate + NAD(+) = (2R)-3-phospho-glyceroyl phosphate + NADH + H(+) [RHEA:10300]
Step 3 of 5: phosphoglycerate mutase (2,3-diphosphoglycerate-dependent) (EC 5.4.2.11); phosphoglycerate mutase (2,3-diphosphoglycerate-independent) (EC 5.4.2.12). Genes: GLRG_02015 (E3Q906)
  (2R)-2-phosphoglycerate = (2R)-3-phosphoglycerate [RHEA:15901]
Step 4 of 5: phosphopyruvate hydratase (EC 4.2.1.11). Genes: GLRG_04395 (E3QEE5)
  (2R)-2-phosphoglycerate = phosphoenolpyruvate + H2O [RHEA:10164]
Step 5 of 5: pyruvate kinase (EC 2.7.1.40). Genes: GLRG_07108 (E3QM76)
  pyruvate + ATP = phosphoenolpyruvate + ADP + H(+) [RHEA:18157]

Not placed at a step:
Other members. Genes: GLRG_05401 (E3QH95), GLRG_07215 (E3QMI3), GLRG_10104 (E3QVS2), GLRG_10763 (E3QXN1)
